IMP biosynthesis via salvage pathway in Flavobacterium omnivorum

Class: Purine metabolism. Proteins placed by automatic annotation (unreviewed entries).

Sub-pathway: IMP from hypoxanthine
Step 1 of 1: hypoxanthine phosphoribosyltransferase (EC 2.4.2.8). Genes: SAMN04488062_11031 (A0A1G8DKX7)
  IMP + diphosphate = hypoxanthine + 5-phospho-alpha-D-ribose 1-diphosphate [RHEA:17973]
  GMP + diphosphate = guanine + 5-phospho-alpha-D-ribose 1-diphosphate [RHEA:25424]
